Amino acid metabolism > degradation > branched-chain amino acid > leucine
Brassica napus, MapMan bin assignment (PLAZA 5.0)

Identifier: 4.2.7.5
Parent bin: Amino acid metabolism > degradation > branched-chain amino acid
Child terms with annotated genes: Amino acid metabolism > degradation > branched-chain amino acid > leucine > methylcrotonoyl-CoA carboxylase heterodimer (6); Amino acid metabolism > degradation > branched-chain amino acid > leucine > hydroxymethylglutaryl-CoA lyase (4); Amino acid metabolism > degradation > branched-chain amino acid > leucine > methylglutaconyl-CoA hydratase (1)

Amino acid metabolism > degradation > branched-chain amino acid > leucine > methylcrotonoyl-CoA carboxylase heterodimer (6):
A03p62570, A08p17180, A09p68350, C03p86150, C07p60130, C08p52920

Amino acid metabolism > degradation > branched-chain amino acid > leucine > hydroxymethylglutaryl-CoA lyase (4):
A03p26840, A07p17890, C03p32180, C04p24580

Amino acid metabolism > degradation > branched-chain amino acid > leucine > methylglutaconyl-CoA hydratase (1):
- A08p12720
